1,4-dihydroxy-2-naphthoate biosynthesis in Streptomyces alboflavus

Class: Quinol/quinone metabolism. Proteins placed by automatic annotation (unreviewed entries).

Other members. Genes: menC (SMD44_00381, A0A1Z1W3I0)
